RNA biosynthesis > RNA polymerase II-dependent transcription > transcription co-activation > MEDIATOR complex > tail module > component MED3/MED27
Lotus japonicus, MapMan bin assignment (MapMan store resource 543)

Identifier: 15.3.4.4.3.2
Parent bin: RNA biosynthesis > RNA polymerase II-dependent transcription > transcription co-activation > MEDIATOR complex > tail module

Genes assigned to this bin (1):
- lotjagi1g1v0736800
